One subsystem of EMBL GEMs Arthrobacter globiformis NBRC 12137, a genome-scale metabolic model of Arthrobacter globiformis NBRC 12137: 11 reactions and 11 genes.
The model file names no subsystems; reactions are grouped by the subsystem or pathway that their identifiers have in BiGG, VMH, KEGG or MetaCyc, so a group may be only a fragment of its pathway.

- Acetate + ATP <-> Acetyl phosphate + ADP in the cytosol. Acetate kinase (EC 2.7.2.15), encoded by ARGLB_RS00415 [WP_003797647_1].
- Acetyl-CoA + Phosphate <-> Acetyl phosphate + Coenzyme A in the cytosol. Phosphotransacetylase (EC 2.3.1.8), encoded by pta [WP_003797650_1].
- Acetate + ATP + Coenzyme A -> Acetyl-CoA + AMP + Diphosphate in the cytosol. Acetyl-CoA synthetase (EC 6.2.1.1), encoded by acs [WP_003797842_1] or ARGLB_RS19320 [WP_003805731_1] or ARGLB_RS21485 [WP_003806256_1].
- Acetol + H+ + Nicotinamide adenine dinucleotide phosphate - reduced -> (S)-Propane-1,2-diol + Nicotinamide adenine dinucleotide phosphate in the cytosol. Aldose reductase (acetol), no gene assigned.
- Flavin adenine dinucleotide oxidized + L-Malate -> Flavin adenine dinucleotide reduced + Oxaloacetate in the cytosol. (S)-Malate:(acceptor) oxidoreductase (EC 1.1.5.4), encoded by ARGLB_RS19770 [WP_043419951_1].
- H+ + Oxaloacetate -> CO2 + Pyruvate in the cytosol. Oxaloacetate decarboxylase (EC 4.1.1.3), encoded by eda [WP_003804452_1].
- H+ + Pyruvate -> Acetaldehyde + CO2 in the cytosol. Pyruvate decarboxylase (EC 4.1.1.1), encoded by ARGLB_RS10580 [WP_003802062_1].
- Acetaldehyde + H+ + Nicotinamide adenine dinucleotide - reduced -> Ethanol + Nicotinamide adenine dinucleotide in the cytosol. Alcohol dehydrogenase  reverse rxn  acetaldehyde   ethanol (EC 1.1.1.71), encoded by ARGLB_RS12905 [WP_003803138_1] or WP_003804230.1.
- Ethanol + Nicotinamide adenine dinucleotide <-> Acetaldehyde + H+ + Nicotinamide adenine dinucleotide - reduced in the cytosol. Alcohol dehydrogenase (ethanol) (EC 1.1.1.71), encoded by ARGLB_RS12905 [WP_003803138_1] or WP_003804230.1.
- L-Lactate <-> D-Lactate in the cytosol. Lactate racemase (EC 5.1.2.1), no gene assigned.
- Reduced glutathione + D-Lactaldehyde + Nicotinamide adenine dinucleotide <-> H+ + (R)-S-Lactoylglutathione + Nicotinamide adenine dinucleotide - reduced in the cytosol. D-Lactaldehyde NAD+ oxidoreductase (glutathione-formylating), encoded by ARGLB_RS03730 [WP_003799083_1].

Subsystem: Pyruvate metabolism